luteolinidin 5-O-glucoside biosynthesis

Organism: Cajanus Cajan
Source: PigeonpeaCyc enzyme list, placed on PMN pathways by enzyme name (computationally predicted pathway/genome database)

Reactions in order:
1. (2S)-eriodictyol + NADPH + 2 H+ => luteoforol + NADP+ (EC 1.1.1.234; RXN-14422)
   no enzyme is linked to this step in the database
2. luteoforol + dioxygen + 2-oxoglutarate + H+ => luteolinidin + succinate + CO2 + 2 H2O (EC 1.14.20.-; RXN-14423)
   no enzyme is linked to this step in the database
3. UDP-α-D-glucose + luteolinidin => luteolinidin 5-O-glucoside + UDP + 2 H+ (EC 2.4.1.-; RXN-14424)
   enzyme: luteolinidin 5-O-glucosyltransferase, encoded by CAJAN_14922.1

Genes (1): CAJAN_14922.1

Identifier: PWY-7252
Pathway class: Anthocyanin Biosynthesis
Linked pathways: (2S)-eriodictyol -> luteolin biosynthesis
Expected taxonomic range: Viridiplantae
Expected taxonomic range: Viridiplantae
References: PMID 11402179, 15944692, 16832053, 12667486, 20458497

Summary (from the reference record of this pathway):
Anthocyanins can be divided in two groups, the common 3-hydroxyanthocyanins which bear a hydroxyl group at the 3-position of the C-ring and the rare 3-deoxyanthocyanidins which are lacking this hydroxyl group. 3-Deoxyanthocyanidins are found mostly in mosses and ferns and have been reported in higher plants especially in the New World angiosperm families Gesneriaceae and Bignoniaceae and some members of the Poaceae such as maize, sorghum and sugarcane. In the highly developed Gesneriaceae species the 3-deoxyanthocyanidins are mostly involved in providing orange-red to scarlet flower colors which have been discussed as attractants for bird pollinators. In addition, they are known to be induced as phytoalexins in response to pathogenic attacks in apple and sorghum [PMID 12667486]. The occurrence of the 3-deoxyanthocyanidins apigeninidin and luteolinidin (this pathway) has been reported from petals of Sinningia cardinalis and silk tissue of maize. Both 3-deoxyanthocyanidins are precursors to the corresponding 5-O-glucosides, i.e. apigeninidin 5-O-glucoside (see apigeninidin 5-O-glucoside biosynthesis) and luteolinidin 5-O-glucoside (this pathway) and the polymerized phlobaphenes in maize [PMID 11402179]. The first committed step of the pathway is the reduction of the respective flavanones forming flavan 4-ols. The structures of the flavan 4-ols have been questioned and a retrodihydrochalcone structure (2,4,4',6-tetrahydroxydihydrochalcone) proposed instead. However, further research is needed to address this question in more detail. Eriodictyol is the flavanone that starts the luteolinidin 5-O-glucoside biosynthesis. The flavanone 4-reductase catalyzing this reaction has been purified and characterized from Sinningia and maize. It could be demonstrated that the enzyme had a dual activity as it also accepted dihydroflavonols, hence acted as dihydroflavonol 4-reductase (DFR)/flavanone 4-reductase (FNR). The formation of 3-deoxyanthocyanins is influenced by the activity of the flavonoid 3-hydroxylase (F3H), an enzyme involved in the formation of 3-hydroxyanthocyanins, which also competes for the available flavanones. Is the F3H inhibited, e.g in prohexadione-calcium treated Malus [PMID 12667486] or naturally absent or suppressed in certain genotypes the flavanone 4-reductase directs the substrate flow towards the 3-deoxyanthocyanin biosynthesis as no flavan-3,4-diols are available for the dihydroflavonol 4-reductase to act on. The specific anthocyanidin synthase activity which converts the flavanones (here luteoforol) to the 3-deoxyanthocyanidins, i.e. luteolinidin has been shown to be expressed in petals of Sinningia but has not yet been purified and characterized. The final step in the pathway is the formation of the 5-O-glucosides which is catalyzed by the 3-deoxyanthocyanin 5-Oglucosyltransferase. This enzyme has been identified and biochemically characterized in petals of Sinningia cardinalis and shown to be very specific for the 3-deoxyanthocyanidins luteolinidin (this pathway) and apigeninidin because it did not accept any other flavonoid substrates (flavonols, flavones, flavanones, 3-hydroxyanthocyanidins) [PMID 20458497]. It has been classified as an UGT88 enzyme, a phylogenetic clade which involves anthocyanidin 5,3-O-glycosyltransferase (see rose anthocyanin biosynthesis I (via cyanidin 5-O-β-D-glucoside)) [PMID 15944692] and chalcone 4'-O-glucosyltransferase (see aurone biosynthesis) [PMID 16832053].
